Organism: Mus musculus
Source: Rat Genome Database disease ontology annotations
Evidence codes: ISO sequence orthology

Genes annotated directly (2):
- Krt6a (keratin 6A): ISO from ClinVar PMID:25741868
- Fzd6 (frizzled class receptor 6): ISO from ClinVar PMID:25741868

Further genes annotated to more specific terms (12):
- Arid1b (AT-rich interaction domain 1B)
- Ctsk (cathepsin K)
- Ep300 (E1A binding protein p300)
- Gatad2b (GATA zinc finger domain containing 2B)
- Gjb6 (gap junction protein, beta 6)
- Gnas (GNAS complex locus)
- Map3k7 (mitogen-activated protein kinase kinase kinase 7)
- Ntrk1 (neurotrophic tyrosine kinase, receptor, type 1)
- Psat1 (phosphoserine aminotransferase 1)
- Srebf2 (sterol regulatory element binding factor 2)
- Tinf2 (Terf1 (TRF1)-interacting nuclear factor 2)
- Trp63 (transformation related protein 63)

Disease: Onycholysis
Separation of nail plate from the underlying nail bed. It can be a sign of skin disease, infection (such as ONYCHOMYCOSIS) or tissue injury.
Identifier: DOID:9000584
Synonyms: Onycholyses; Photo-onycholyses; Photo onycholysis
Parent terms: is a nail disease
Child terms with annotated genes: nonsyndromic congenital nail disorder 9 (13)
